One subsystem of EMBL GEMs Lysobacter spongiicola DSM 21749, a genome-scale metabolic model of Lysobacter spongiicola DSM 21749: 7 reactions and 9 genes.
The model file names no subsystems; reactions are grouped by the subsystem or pathway that their identifiers have in BiGG, VMH, KEGG or MetaCyc, so a group may be only a fragment of its pathway.

1. Alanine racemase, EC 5.1.1.1
   L-Alanine <-> D-Alanine  (cytosol)
   Genes: WP_078756990.1

2. D-Amino acid dehydrogenase, EC 1.4.99.1
   D-Alanine + FAD + H2O -> FADH2 + Ammonium + Pyruvate  (cytosol)
   Genes: WP_078759231.1

3. L-alanine transaminase, EC 2.6.1.2
   2-Oxoglutarate + L-Alanine <-> L-Glutamate + Pyruvate  (cytosol)
   Genes: WP_078758763.1

4. Aspartate transaminase, EC 2.6.1.1
   2-Oxoglutarate + L-Aspartate <-> L-Glutamate + Oxaloacetate  (cytosol)
   Genes: WP_078757060.1 or WP_078758763.1 or WP_078759157.1

5. L-asparaginase, EC 3.5.1.38
   L-Asparagine + H2O -> L-Aspartate + Ammonium  (cytosol)
   Genes: WP_078758459.1 or WP_078758498.1

6. Asparagine synthase (glutamine-hydrolysing), EC 6.3.5.4
   L-Aspartate + ATP + L-Glutamine + H2O -> AMP + L-Asparagine + L-Glutamate + H+ + Diphosphate  (cytosol)
   Genes: WP_078757224.1

7. L-aspartate oxidase, EC 1.4.3.2
   L-Aspartate + H2O + O2 -> Hydrogen peroxide + Ammonium + Oxaloacetate  (cytosol)
   Genes: WP_078758258.1

Subsystem: Alanine and Aspartate Metabolism